# RNA biosynthesis > RNA polymerase II-dependent transcription > transcription co-activation > SAGA complex > SPT recruitment module > component HAF/TAF1

Organism: Durio zibethinus
Source: MapMan bin assignment (PLAZA 5.0)

Genes assigned to this bin (1):
- Duzib212G0078

Identifier: 15.3.4.3.3.4
Parent bin: RNA biosynthesis > RNA polymerase II-dependent transcription > transcription co-activation > SAGA complex > SPT recruitment module
